Amino acid metabolism > degradation > arginine > urease accessory protein activities > urease accessory protein (ureD)
Lupinus albus, MapMan bin assignment (PLAZA 5.0)

Identifier: 4.2.1.3.1
Parent bin: Amino acid metabolism > degradation > arginine > urease accessory protein activities

Genes assigned to this bin (1):
- Lalb_Chr19g0129141
